Protoheme biosynthesis in Candidatus Liberibacter africanus PTSAPSY

Class: Porphyrin-containing compound metabolism. Proteins placed by automatic annotation (unreviewed entries).

Sub-pathway: protoheme from protoporphyrin-IX
Step 1 of 1: protoporphyrin ferrochelatase (EC 4.98.1.1); coproporphyrin ferrochelatase (EC 4.99.1.9). Genes: hemH (G293_00385, A0A0G3I7M9)
  heme b + 2 H(+) = protoporphyrin IX + Fe(2+) [RHEA:22584]
  Fe-coproporphyrin III + 2 H(+) = coproporphyrin III + Fe(2+) [RHEA:49572]
